AGORA2 Klebsiella oxytoca ERR2221400: Transport, periplasmatic (part 2 of 2)
Organism: Klebsiella oxytoca ERR2221400
411 reactions.
Reactions are grouped by the subsystem they have in other AGORA2 strains.

203. Transport of Glycylleucine by the Apical Pept1 Amino Acid Transporters, periplasmatic
   Glycylleucine [periplasm] + H+ [periplasm] -> Glycylleucine [cytoplasm] + H+ [cytoplasm]

204. Glycyl-L-methionine diffusion extracellular to periplasm
   Glycyl-L-methionine [extracellular] <-> Glycyl-L-methionine [periplasm]

205. Glycyl-L-methionine transport via ABC system, periplasmatic
   ATP [cytoplasm] + Glycyl-L-methionine [periplasm] + H2O [cytoplasm] -> ADP [cytoplasm] + Glycyl-L-methionine [cytoplasm] + H+ [cytoplasm] + phosphate [cytoplasm]

206. Glycylphenylalanine diffusion extracellular to periplasm
   Glycylphenylalanine [extracellular] <-> Glycylphenylalanine [periplasm]

207. Glycyl-L-phenylalanine transport via ABC system, periplasmatic
   ATP [cytoplasm] + Glycylphenylalanine [periplasm] + H2O [cytoplasm] -> ADP [cytoplasm] + Glycylphenylalanine [cytoplasm] + H+ [cytoplasm] + phosphate [cytoplasm]

208. Glycylproline diffusion extracellular to periplasm
   Glycylproline [extracellular] <-> Glycylproline [periplasm]

209. Glycyl-L-proline transport via ABC system, periplasmatic
   ATP [cytoplasm] + Glycylproline [periplasm] + H2O [cytoplasm] -> ADP [cytoplasm] + Glycylproline [cytoplasm] + H+ [cytoplasm] + phosphate [cytoplasm]

210. Glycyl-L-tyrosine diffusion extracellular to periplasm
   Glycyl-L-tyrosine [extracellular] <-> Glycyl-L-tyrosine [periplasm]

211. Glycyl-L-tyrosine transport via ABC system, periplasmatic
   ATP [cytoplasm] + Glycyl-L-tyrosine [periplasm] + H2O [cytoplasm] -> ADP [cytoplasm] + Glycyl-L-tyrosine [cytoplasm] + H+ [cytoplasm] + phosphate [cytoplasm]

212. Glycine diffusion extracellular to periplasm
   Glycine [extracellular] <-> Glycine [periplasm]

213. Glycine Reversible Transport via Proton Symport, periplasmatic
   Glycine [periplasm] + H+ [periplasm] <-> Glycine [cytoplasm] + H+ [cytoplasm]

214. Guanosine diffusion extracellular to periplasm
   Guanosine [extracellular] <-> Guanosine [periplasm]

215. Guanosine Transport in via Proton Symport Reversible, periplasmatic
   Guanosine [periplasm] + H+ [periplasm] <-> Guanosine [cytoplasm] + H+ [cytoplasm]

216. Water diffusion extracellular to periplasm
   H2O [extracellular] <-> H2O [periplasm]

217. H2O Transport via Diffusion, periplasmatic
   H2O [periplasm] <-> H2O [cytoplasm]

218. hydrogen transport, periplasmatic
   Hydrogen [cytoplasm] <-> Hydrogen [periplasm]

219. Hydrogen diffusion extracellular to periplasm
   Hydrogen [extracellular] <-> Hydrogen [periplasm]

220. Malonate diffusion extracellular to periplasm
   Malonate [extracellular] <-> Malonate [periplasm]

221. Transport of malonate [extraorganism-cytosol](secondary symport), periplasmatic
   Malonate [periplasm] + Sodium [periplasm] <-> Malonate [cytoplasm] + Sodium [cytoplasm]

222. Hexadecanoate (n-C16:0) diffusion extracellular to periplasm
   Hexadecanoate (n-C16:0) [extracellular] <-> Hexadecanoate (n-C16:0) [periplasm]

223. Hexadecanoate transport via proton symport, periplasmatic
   H+ [periplasm] + Hexadecanoate (n-C16:0) [periplasm] -> H+ [cytoplasm] + Hexadecanoate (n-C16:0) [cytoplasm]

224. hexanesulfonate diffusion extracellular to periplasm
   hexanesulfonate [extracellular] <-> hexanesulfonate [periplasm]

225. hexanesulfonate transport via ABC system, periplasmatic
   ATP [cytoplasm] + H2O [cytoplasm] + hexanesulfonate [periplasm] -> ADP [cytoplasm] + H+ [cytoplasm] + hexanesulfonate [cytoplasm] + phosphate [cytoplasm]

226. Mercury (Hg+2) ABC transporter, periplasmatic
   ATP [cytoplasm] + H2O [cytoplasm] + Hg2+ [cytoplasm] -> ADP [cytoplasm] + H+ [cytoplasm] + Hg2+ [periplasm] + phosphate [cytoplasm]

227. Hg2+ diffusion extracellular to periplasm
   Hg2+ [extracellular] <-> Hg2+ [periplasm]

228. L-histidine diffusion extracellular to periplasm
   L-histidine [extracellular] <-> L-histidine [periplasm]

229. L-histidine transport via ABC system, periplasmatic, EC 3.6.3.21
   ATP [cytoplasm] + H2O [cytoplasm] + L-histidine [periplasm] -> ADP [cytoplasm] + H+ [cytoplasm] + L-histidine [cytoplasm] + phosphate [cytoplasm]

230. Hypoxanthine diffusion extracellular to periplasm
   Hypoxanthine [extracellular] <-> Hypoxanthine [periplasm]

231. Hypoxanthine transport irreversible, periplasmatic
   Hypoxanthine [periplasm] -> Hypoxanthine [cytoplasm]

232. proton diffusion extracellular to periplasm
   H+ [extracellular] <-> H+ [periplasm]

233. L-isoleucine diffusion extracellular to periplasm
   L-isoleucine [extracellular] <-> L-isoleucine [periplasm]

234. L-isoleucine transport via ABC system, periplasmatic
   ATP [cytoplasm] + H2O [cytoplasm] + L-isoleucine [periplasm] -> ADP [cytoplasm] + H+ [cytoplasm] + L-isoleucine [cytoplasm] + phosphate [cytoplasm]

235. L-isoleucine reversible transport via proton symport, periplasmatic
   H+ [periplasm] + L-isoleucine [periplasm] <-> H+ [cytoplasm] + L-isoleucine [cytoplasm]

236. Indole diffusion extracellular to periplasm
   Indole [extracellular] <-> Indole [periplasm]

237. Indole transport via proton symport, reversible, periplasmatic
   H+ [periplasm] + Indole [periplasm] <-> H+ [cytoplasm] + Indole [cytoplasm]

238. myo-inositol diffusion extracellular to periplasm
   myo-inositol [extracellular] <-> myo-inositol [periplasm]

239. Transport of Inositol via Proton Symport, periplasmatic
   H+ [periplasm] + myo-inositol [periplasm] <-> H+ [cytoplasm] + myo-inositol [cytoplasm]

240. Inosine diffusion extracellular to periplasm
   Inosine [extracellular] <-> Inosine [periplasm]

241. Inosine Transport in via Proton Symport, Reversible, periplasmatic
   H+ [periplasm] + Inosine [periplasm] <-> H+ [cytoplasm] + Inosine [cytoplasm]

242. Isethionic acid diffusion extracellular to periplasm
   Isethionic acid [extracellular] <-> Isethionic acid [periplasm]

243. isethionate transport via ABC system, periplasmatic
   ATP [cytoplasm] + H2O [cytoplasm] + Isethionic acid [periplasm] -> ADP [cytoplasm] + H+ [cytoplasm] + Isethionic acid [cytoplasm] + phosphate [cytoplasm]

244. potassium diffusion extracellular to periplasm
   potassium [extracellular] <-> potassium [periplasm]

245. potassium transport via uniport reversible (facilitated diffusion), periplasmatic
   potassium [periplasm] <-> potassium [cytoplasm]

246. potassium proton antiporter irreversible, periplasmatic
   H+ [periplasm] + potassium [cytoplasm] -> H+ [cytoplasm] + potassium [periplasm]

247. D-lactate diffusion extracellular to periplasm
   D-lactate [extracellular] <-> D-lactate [periplasm]

248. D-Lactate Transport via Proton Symport, periplasmatic
   H+ [periplasm] + D-lactate [periplasm] <-> H+ [cytoplasm] + D-lactate [cytoplasm]

249. L-lactate diffusion extracellular to periplasm
   L-lactate [extracellular] <-> L-lactate [periplasm]

250. L-Lactate Reversible Transport via Proton Symport, periplasmatic
   H+ [periplasm] + L-lactate [periplasm] <-> H+ [cytoplasm] + L-lactate [cytoplasm]

251. Lactose diffusion extracellular to periplasm
   Lactose [extracellular] <-> Lactose [periplasm]

252. lactose transport via ABC system (import), periplasmatic
   ATP [cytoplasm] + H2O [cytoplasm] + Lactose [periplasm] -> ADP [cytoplasm] + H+ [cytoplasm] + Lactose [cytoplasm] + phosphate [cytoplasm]

253. Lactose transport via proton symport, periplasmatic
   H+ [periplasm] + Lactose [periplasm] <-> H+ [cytoplasm] + Lactose [cytoplasm]

254. L-cysteate(1-) diffusion extracellular to periplasm
   L-cysteate(1-) [extracellular] <-> L-cysteate(1-) [periplasm]

255. L-cysteate transport via ABC system, periplasmatic
   L-cysteate(1-) [periplasm] + ATP [cytoplasm] + H2O [cytoplasm] -> L-cysteate(1-) [cytoplasm] + ADP [cytoplasm] + H+ [cytoplasm] + phosphate [cytoplasm]

256. L-leucine diffusion extracellular to periplasm
   L-leucine [extracellular] <-> L-leucine [periplasm]

257. L-leucine transport via ABC system, periplasmatic
   ATP [cytoplasm] + H2O [cytoplasm] + L-leucine [periplasm] -> ADP [cytoplasm] + H+ [cytoplasm] + L-leucine [cytoplasm] + phosphate [cytoplasm]

258. L-leucine reversible transport via proton symport, periplasmatic
   H+ [periplasm] + L-leucine [periplasm] <-> H+ [cytoplasm] + L-leucine [cytoplasm]

259. Maltohexaose diffusion extracellular to periplasm
   Maltohexaose [extracellular] <-> Maltohexaose [periplasm]

260. maltohexaose transport via ABC system, periplasmatic
   ATP [cytoplasm] + H2O [cytoplasm] + Maltohexaose [periplasm] -> ADP [cytoplasm] + H+ [cytoplasm] + Maltohexaose [cytoplasm] + phosphate [cytoplasm]

261. maltotriose diffusion extracellular to periplasm
   maltotriose [extracellular] <-> maltotriose [periplasm]

262. Maltotriose transport via ABC system, periplasmatic, EC 3.6.3
   ATP [cytoplasm] + H2O [cytoplasm] + maltotriose [periplasm] -> ADP [cytoplasm] + H+ [cytoplasm] + maltotriose [cytoplasm] + phosphate [cytoplasm]

263. Maltose diffusion extracellular to periplasm
   Maltose [extracellular] <-> Maltose [periplasm]

264. maltose transport via ABC system, periplasmatic, EC 3.6.3.19
   ATP [cytoplasm] + H2O [cytoplasm] + Maltose [periplasm] -> ADP [cytoplasm] + H+ [cytoplasm] + Maltose [cytoplasm] + phosphate [cytoplasm]

265. maltose transport via PEP:Pyr PTS, periplasmatic
   Maltose [periplasm] + Phosphoenolpyruvate [cytoplasm] -> Maltose 6-phosphate [cytoplasm] + Pyruvate [cytoplasm]

266. (S)-malate(2-) diffusion extracellular to periplasm
   L-malate [extracellular] <-> L-malate [periplasm]

267. na1[c]/malate symporter, periplasmatic
   L-malate [periplasm] + Sodium [periplasm] <-> L-malate [cytoplasm] + Sodium [cytoplasm]

268. L-malate reversible transport via proton symport, periplasmatic
   H+ [periplasm] + L-malate [periplasm] <-> H+ [cytoplasm] + L-malate [cytoplasm]

269. Malate transport via proton symport (2 H), periplasmatic
   2 H+ [periplasm] + L-malate [periplasm] -> 2 H+ [cytoplasm] + L-malate [cytoplasm]

270. D-Mannose 6-phosphate diffusion extracellular to periplasm
   D-Mannose 6-phosphate [extracellular] <-> D-Mannose 6-phosphate [periplasm]

271. Mannose-6-phosphate transport via phosphate antiport, periplasmatic
   D-Mannose 6-phosphate [periplasm] + 2 phosphate [cytoplasm] -> D-Mannose 6-phosphate [cytoplasm] + 2 phosphate [periplasm]

272. mannotriose (beta-1,4) diffusion extracellular to periplasm
   mannotriose (beta-1,4) [extracellular] <-> mannotriose (beta-1,4) [periplasm]

273. mannotriose transport via ABC transporter, periplasmatic
   ATP [cytoplasm] + H2O [cytoplasm] + mannotriose (beta-1,4) [periplasm] -> ADP [cytoplasm] + H+ [cytoplasm] + mannotriose (beta-1,4) [cytoplasm] + phosphate [cytoplasm]

274. D-Mannose diffusion extracellular to periplasm
   D-Mannose [extracellular] <-> D-Mannose [periplasm]

275. mannose transport via ABC transporter, periplasmatic
   ATP [cytoplasm] + H2O [cytoplasm] + D-Mannose [periplasm] -> ADP [cytoplasm] + H+ [cytoplasm] + D-Mannose [cytoplasm] + phosphate [cytoplasm]

276. D-mannose transport via PEP:Pyr PTS, periplasmatic
   D-Mannose [periplasm] + Phosphoenolpyruvate [cytoplasm] -> D-Mannose 6-phosphate [cytoplasm] + Pyruvate [cytoplasm]

277. Melibiose diffusion extracellular to periplasm
   Melibiose [extracellular] <-> Melibiose [periplasm]

278. melibiose transport via ABC system (import), periplasmatic
   ATP [cytoplasm] + H2O [cytoplasm] + Melibiose [periplasm] -> ADP [cytoplasm] + H+ [cytoplasm] + Melibiose [cytoplasm] + phosphate [cytoplasm]

279. L-methionyl-L-alanine diffusion extracellular to periplasm
   L-methionyl-L-alanine [extracellular] <-> L-methionyl-L-alanine [periplasm]

280. L-methionyl-L-alanine transport via ABC system, periplasmatic
   ATP [cytoplasm] + H2O [cytoplasm] + L-methionyl-L-alanine [periplasm] -> ADP [cytoplasm] + H+ [cytoplasm] + L-methionyl-L-alanine [cytoplasm] + phosphate [cytoplasm]

281. L-methionine-R-sulfoxide diffusion extracellular to periplasm
   L-methionine-R-sulfoxide [extracellular] <-> L-methionine-R-sulfoxide [periplasm]

282. L-methionine R-oxide transport via ABC system, periplasmatic
   ATP [cytoplasm] + H2O [cytoplasm] + L-methionine-R-sulfoxide [periplasm] -> ADP [cytoplasm] + H+ [cytoplasm] + L-methionine-R-sulfoxide [cytoplasm] + phosphate [cytoplasm]

283. L-Methionine Sulfoxide diffusion extracellular to periplasm
   L-Methionine Sulfoxide [extracellular] <-> L-Methionine Sulfoxide [periplasm]

284. L-methionine S-oxide transport via ABC system, periplasmatic
   ATP [cytoplasm] + H2O [cytoplasm] + L-Methionine Sulfoxide [periplasm] -> ADP [cytoplasm] + H+ [cytoplasm] + L-Methionine Sulfoxide [cytoplasm] + phosphate [cytoplasm]

285. D-Methionine diffusion extracellular to periplasm
   D-Methionine [extracellular] <-> D-Methionine [periplasm]

286. D-methionine transport via ABC system, periplasmatic
   ATP [cytoplasm] + H2O [cytoplasm] + D-Methionine [periplasm] -> ADP [cytoplasm] + H+ [cytoplasm] + D-Methionine [cytoplasm] + phosphate [cytoplasm]

287. L-methionine diffusion extracellular to periplasm
   L-methionine [extracellular] <-> L-methionine [periplasm]

288. L-methionine transport via ABC system, periplasmatic
   ATP [cytoplasm] + H2O [cytoplasm] + L-methionine [periplasm] -> ADP [cytoplasm] + H+ [cytoplasm] + L-methionine [cytoplasm] + phosphate [cytoplasm]

289. magnesium diffusion extracellular to periplasm
   magnesium [extracellular] <-> magnesium [periplasm]

290. magnesium transport via ABC system, periplasmatic
   ATP [cytoplasm] + H2O [cytoplasm] + magnesium [periplasm] -> ADP [cytoplasm] + H+ [cytoplasm] + magnesium [cytoplasm] + phosphate [cytoplasm]

291. magnesium transport in/out via permease (no H+), periplasmatic
   magnesium [cytoplasm] <-> magnesium [periplasm]

292. Mn2+ diffusion extracellular to periplasm
   Mn2+ [extracellular] <-> Mn2+ [periplasm]

293. manganese transport via ABC system, periplasmatic
   ATP [cytoplasm] + H2O [cytoplasm] + Mn2+ [periplasm] -> ADP [cytoplasm] + H+ [cytoplasm] + Mn2+ [cytoplasm] + phosphate [cytoplasm]

294. manganese transport in via proton symport, periplasmatic
   H+ [periplasm] + Mn2+ [periplasm] -> H+ [cytoplasm] + Mn2+ [cytoplasm]

295. D-Mannitol diffusion extracellular to periplasm
   D-Mannitol [extracellular] <-> D-Mannitol [periplasm]

296. mannitol transport via PEP:Pyr PTS, periplasmatic
   D-Mannitol [periplasm] + Phosphoenolpyruvate [cytoplasm] -> D-Mannitol 1-phosphate [cytoplasm] + Pyruvate [cytoplasm]

297. 3-(n-Morpholino)Propanesulfonic Acid diffusion extracellular to periplasm
   3-(n-Morpholino)Propanesulfonic Acid [extracellular] <-> 3-(n-Morpholino)Propanesulfonic Acid [periplasm]

298. MOPS transport via ABC system, periplasmatic
   ATP [cytoplasm] + H2O [cytoplasm] + 3-(n-Morpholino)Propanesulfonic Acid [periplasm] -> ADP [cytoplasm] + H+ [cytoplasm] + 3-(n-Morpholino)Propanesulfonic Acid [cytoplasm] + phosphate [cytoplasm]

299. methanesulfonate diffusion extracellular to periplasm
   methanesulfonate [extracellular] <-> methanesulfonate [periplasm]

300. methanesulfonate transport via ABC system (periplasm), periplasmatic
   ATP [cytoplasm] + H2O [cytoplasm] + methanesulfonate [periplasm] -> ADP [cytoplasm] + H+ [cytoplasm] + methanesulfonate [cytoplasm] + phosphate [cytoplasm]

301. Sodium diffusion extracellular to periplasm
   Sodium [extracellular] <-> Sodium [periplasm]

302. sodium transport out via proton antiport, periplasmatic
   H+ [periplasm] + Sodium [cytoplasm] -> H+ [cytoplasm] + Sodium [periplasm]

303. Transport of Ammonium ion, periplasmatic
   Ammonium [periplasm] <-> Ammonium [cytoplasm]

304. Ammonium diffusion extracellular to periplasm
   Ammonium [extracellular] <-> Ammonium [periplasm]

305. nickel diffusion extracellular to periplasm
   nickel [extracellular] <-> nickel [periplasm]

306. nickel transport via ABC system, periplasmatic
   ATP [cytoplasm] + H2O [cytoplasm] + nickel [periplasm] -> ADP [cytoplasm] + H+ [cytoplasm] + nickel [cytoplasm] + phosphate [cytoplasm]

307. NMN diffusion extracellular to periplasm
   NMN [extracellular] <-> NMN [periplasm]

308. NMN permease, periplasmatic
   NMN [periplasm] -> NMN [cytoplasm]

309. Nitrite diffusion extracellular to periplasm
   Nitrite [extracellular] <-> Nitrite [periplasm]

310. nitrite transport in via proton symport, reversible, periplasmatic
   H+ [periplasm] + Nitrite [periplasm] <-> H+ [cytoplasm] + Nitrite [cytoplasm]

311. Nitrate diffusion extracellular to periplasm
   Nitrate [extracellular] <-> Nitrate [periplasm]

312. nitrate transport via ABC system, periplasmatic, EC 3.6.3.26
   ATP [cytoplasm] + H2O [cytoplasm] + Nitrate [periplasm] -> ADP [cytoplasm] + H+ [cytoplasm] + Nitrate [cytoplasm] + phosphate [cytoplasm]

313. nitrate transport in via proton symport, periplasmatic
   H+ [periplasm] + Nitrate [periplasm] -> H+ [cytoplasm] + Nitrate [cytoplasm]

314. O2 transport in via diffusion, periplasmatic
   O2 [periplasm] -> O2 [cytoplasm]

315. O2 diffusion extracellular to periplasm
   O2 [extracellular] <-> O2 [periplasm]

316. octadecanoate (n-C18:0) diffusion extracellular to periplasm
   octadecanoate (n-C18:0) [extracellular] <-> octadecanoate (n-C18:0) [periplasm]

317. Octadecanoate transport via proton symport, periplasmatic
   H+ [periplasm] + octadecanoate (n-C18:0) [periplasm] -> H+ [cytoplasm] + octadecanoate (n-C18:0) [cytoplasm]

318. Oxalate secretion by diffusion, periplasmatic
   oxalate(2-) [cytoplasm] -> oxalate(2-) [periplasm]

319. oxalate(2-) diffusion extracellular to periplasm
   oxalate(2-) [extracellular] <-> oxalate(2-) [periplasm]

320. phenylacetate diffusion extracellular to periplasm
   phenylacetate [extracellular] <-> phenylacetate [periplasm]

321. phenylacetate transport in via proton symporter, periplasmatic
   H+ [periplasm] + phenylacetate [periplasm] <-> H+ [cytoplasm] + phenylacetate [cytoplasm]

322. Lead diffusion extracellular to periplasm
   Lead [extracellular] <-> Lead [periplasm]

323. Lead (Pb+2) ABC transporter, periplasmatic
   ATP [cytoplasm] + H2O [cytoplasm] + Lead [cytoplasm] -> ADP [cytoplasm] + H+ [cytoplasm] + Lead [periplasm] + phosphate [cytoplasm]

324. Protoheme diffusion extracellular to periplasm
   Protoheme [extracellular] <-> Protoheme [periplasm]

325. Heme transport via ABC system, periplasmatic
   ATP [cytoplasm] + H2O [cytoplasm] + Protoheme [periplasm] -> ADP [cytoplasm] + H+ [cytoplasm] + Protoheme [cytoplasm] + phosphate [cytoplasm]

326. L-phenylalanine diffusion extracellular to periplasm
   L-phenylalanine [extracellular] <-> L-phenylalanine [periplasm]

327. L-phenylalanine reversible transport via proton symport, periplasmatic
   H+ [periplasm] + L-phenylalanine [periplasm] <-> H+ [cytoplasm] + L-phenylalanine [cytoplasm]

328. phosphate transport via ABC system, periplasmatic
   ATP [cytoplasm] + H2O [cytoplasm] + phosphate [periplasm] -> ADP [cytoplasm] + H+ [cytoplasm] + 2 phosphate [cytoplasm]

329. PIt6b irreversible, periplasmatic
   H+ [periplasm] + phosphate [periplasm] -> H+ [cytoplasm] + phosphate [cytoplasm]

330. PIt7ir, periplasmatic
   3 Sodium [periplasm] + phosphate [periplasm] -> 3 Sodium [cytoplasm] + phosphate [cytoplasm]

331. hydrogenphosphate diffusion extracellular to periplasm
   phosphate [extracellular] <-> phosphate [periplasm]

332. (R)-Pantothenate diffusion extracellular to periplasm
   (R)-Pantothenate [extracellular] <-> (R)-Pantothenate [periplasm]

333. Pantothenate sodium symporter, periplasmatic
   Sodium [periplasm] + (R)-Pantothenate [periplasm] -> Sodium [cytoplasm] + (R)-Pantothenate [cytoplasm]

334. Diphosphate export via proton symport, periplasmatic
   H+ [cytoplasm] + Diphosphate [cytoplasm] -> H+ [periplasm] + Diphosphate [periplasm]

335. Diphosphate diffusion extracellular to periplasm
   Diphosphate [extracellular] <-> Diphosphate [periplasm]

336. Phenylpropanoate diffusion extracellular to periplasm
   Phenylpropanoate [extracellular] <-> Phenylpropanoate [periplasm]

337. 3-phenylpropionate transport via proton symport, reversible, periplasmatic
   H+ [periplasm] + Phenylpropanoate [periplasm] <-> H+ [cytoplasm] + Phenylpropanoate [cytoplasm]

338. L-proline diffusion extracellular to periplasm
   L-proline [extracellular] <-> L-proline [periplasm]

339. Transport of Proline via Pat4, periplasmatic
   L-proline [periplasm] <-> L-proline [cytoplasm]

340. L-proline transport via ABC system, periplasmatic
   ATP [cytoplasm] + H2O [cytoplasm] + L-proline [periplasm] -> ADP [cytoplasm] + H+ [cytoplasm] + phosphate [cytoplasm] + L-proline [cytoplasm]

341. L proline transport in via proton symport, periplasmatic
   H+ [periplasm] + L-proline [periplasm] -> H+ [cytoplasm] + L-proline [cytoplasm]

342. Na+/Proline-L Symporter, periplasmatic
   Sodium [periplasm] + L-proline [periplasm] -> Sodium [cytoplasm] + L-proline [cytoplasm]

343. Putrescine diffusion extracellular to periplasm
   Putrescine [extracellular] <-> Putrescine [periplasm]

344. Putrescine-ABC transport, periplasmatic, EC 3.6.3.31
   ATP [cytoplasm] + H2O [cytoplasm] + Putrescine [periplasm] -> ADP [cytoplasm] + H+ [cytoplasm] + phosphate [cytoplasm] + Putrescine [cytoplasm]

345. Raffinose diffusion extracellular to periplasm
   Raffinose [extracellular] <-> Raffinose [periplasm]

346. raffinose transport via ABC system (import), periplasmatic
   ATP [cytoplasm] + H2O [cytoplasm] + Raffinose [periplasm] -> ADP [cytoplasm] + H+ [cytoplasm] + phosphate [cytoplasm] + Raffinose [cytoplasm]

347. D-ribose diffusion extracellular to periplasm
   D-ribose [extracellular] <-> D-ribose [periplasm]

348. D-ribose transport via ABC system, periplasmatic, EC 3.6.3.17
   ATP [cytoplasm] + H2O [cytoplasm] + D-ribose [periplasm] -> ADP [cytoplasm] + H+ [cytoplasm] + phosphate [cytoplasm] + D-ribose [cytoplasm]

349. D-ribose transport out via ABC system, periplasmatic
   ATP [cytoplasm] + H2O [cytoplasm] + D-ribose [cytoplasm] -> ADP [cytoplasm] + H+ [cytoplasm] + phosphate [cytoplasm] + D-ribose [periplasm]

350. L-Rhamnose diffusion extracellular to periplasm
   L-Rhamnose [extracellular] <-> L-Rhamnose [periplasm]

351. L-rhamnose transport via proton symport, periplasmatic
   H+ [periplasm] + L-Rhamnose [periplasm] <-> H+ [cytoplasm] + L-Rhamnose [cytoplasm]

352. Salicin diffusion extracellular to periplasm
   Salicin [extracellular] <-> Salicin [periplasm]

353. salicin transport via PEP:Pyr PTS, periplasmatic
   Phosphoenolpyruvate [cytoplasm] + Salicin [periplasm] -> Pyruvate [cytoplasm] + Salicin 6-phosphate [cytoplasm]

354. D-glucitol diffusion extracellular to periplasm
   D-glucitol [extracellular] <-> D-glucitol [periplasm]

355. D sorbitol transport via PEPPyr PTS, periplasmatic
   Phosphoenolpyruvate [cytoplasm] + D-glucitol [periplasm] -> Pyruvate [cytoplasm] + D-Sorbitol 6-phosphate [cytoplasm]

356. D-serine diffusion extracellular to periplasm
   D-serine [extracellular] <-> D-serine [periplasm]

357. d_Serine transport via proton symport, periplasmatic
   H+ [periplasm] + D-serine [periplasm] <-> H+ [cytoplasm] + D-serine [cytoplasm]

358. L-serine diffusion extracellular to periplasm
   L-serine [extracellular] <-> L-serine [periplasm]

359. L-serine reversible transport via proton symport, periplasmatic
   H+ [periplasm] + L-serine [periplasm] <-> H+ [cytoplasm] + L-serine [cytoplasm]

360. Siroheme diffusion extracellular to periplasm
   Siroheme [extracellular] <-> Siroheme [periplasm]

361. Siroheme transport via ABC system, periplasmatic
   ATP [cytoplasm] + H2O [cytoplasm] + Siroheme [periplasm] -> ADP [cytoplasm] + H+ [cytoplasm] + phosphate [cytoplasm] + Siroheme [cytoplasm]

362. sulfate diffusion extracellular to periplasm
   sulfate [extracellular] <-> sulfate [periplasm]

363. sulfate transport in via proton symport, periplasmatic
   H+ [periplasm] + sulfate [periplasm] <-> H+ [cytoplasm] + sulfate [cytoplasm]

364. sulfate transport via ABC system, periplasmatic, EC 3.6.3.25
   ATP [cytoplasm] + H2O [cytoplasm] + sulfate [periplasm] -> ADP [cytoplasm] + H+ [cytoplasm] + phosphate [cytoplasm] + sulfate [cytoplasm]

365. Spermidine diffusion extracellular to periplasm
   Spermidine [extracellular] <-> Spermidine [periplasm]

366. spermidine transport via ABC system, periplasmatic, EC 3.6.3.31
   ATP [cytoplasm] + H2O [cytoplasm] + Spermidine [periplasm] -> ADP [cytoplasm] + H+ [cytoplasm] + phosphate [cytoplasm] + Spermidine [cytoplasm]

367. Succinate diffusion extracellular to periplasm
   Succinate [extracellular] <-> Succinate [periplasm]

368. succinate transport via proton symport (2 H), periplasmatic
   2 H+ [periplasm] + Succinate [periplasm] -> 2 H+ [cytoplasm] + Succinate [cytoplasm]

369. Succinate transport via diffusion, periplasmatic
   Succinate [cytoplasm] <-> Succinate [periplasm]

370. Succintate transport via proton symport (3 H), periplasmatic
   3 H+ [periplasm] + Succinate [periplasm] -> 3 H+ [cytoplasm] + Succinate [cytoplasm]

371. Sucrose diffusion extracellular to periplasm
   Sucrose [extracellular] <-> Sucrose [periplasm]

372. sucrose transport via PEP:Pyr PTS, periplasmatic
   Phosphoenolpyruvate [cytoplasm] + Sucrose [periplasm] -> Pyruvate [cytoplasm] + Sucrose 6-phosphate [cytoplasm]

373. sulfoacetate diffusion extracellular to periplasm
   sulfoacetate [extracellular] <-> sulfoacetate [periplasm]

374. sulfoacetate transport via ABC system, periplasmatic
   ATP [cytoplasm] + H2O [cytoplasm] + sulfoacetate [periplasm] -> ADP [cytoplasm] + H+ [cytoplasm] + phosphate [cytoplasm] + sulfoacetate [cytoplasm]

375. Taurine diffusion extracellular to periplasm
   Taurine [extracellular] <-> Taurine [periplasm]

376. taurine transport via ABC system, periplasmatic, EC 3.6.3.36
   ATP [cytoplasm] + H2O [cytoplasm] + Taurine [periplasm] -> ADP [cytoplasm] + H+ [cytoplasm] + phosphate [cytoplasm] + Taurine [cytoplasm]

377. Thiamin diffusion extracellular to periplasm
   Thiamin [extracellular] <-> Thiamin [periplasm]

378. thiamine transport via ABC system, periplasmatic
   ATP [cytoplasm] + H2O [cytoplasm] + Thiamin [periplasm] -> ADP [cytoplasm] + H+ [cytoplasm] + phosphate [cytoplasm] + Thiamin [cytoplasm]

379. Thiamine Transport in via Proton Antiport, periplasmatic
   H+ [cytoplasm] + Thiamin [periplasm] <-> H+ [periplasm] + Thiamin [cytoplasm]

380. Thymidine diffusion extracellular to periplasm
   Thymidine [extracellular] <-> Thymidine [periplasm]

381. Thymidine Transport in via Proton Symport Reversible, periplasmatic
   H+ [periplasm] + Thymidine [periplasm] <-> H+ [cytoplasm] + Thymidine [cytoplasm]

382. trimethylamine diffusion extracellular to periplasm
   trimethylamine [extracellular] <-> trimethylamine [periplasm]

383. Trimethylamine transport via proton symport, reversible, periplasmatic
   H+ [periplasm] + trimethylamine [periplasm] <-> H+ [cytoplasm] + trimethylamine [cytoplasm]

384. Trehalose diffusion extracellular to periplasm
   Trehalose [extracellular] <-> Trehalose [periplasm]

385. trehalose transport via PEP:Pyr PTS, periplasmatic, EC 2.7.1.69
   Phosphoenolpyruvate [cytoplasm] + Trehalose [periplasm] -> Pyruvate [cytoplasm] + alpha,alpha-Trehalose 6-phosphate [cytoplasm]

386. L-tryptophan diffusion extracellular to periplasm
   L-tryptophan [extracellular] <-> L-tryptophan [periplasm]

387. L-tryptophan reversible transport via proton symport, periplasmatic
   H+ [periplasm] + L-tryptophan [periplasm] <-> H+ [cytoplasm] + L-tryptophan [cytoplasm]

388. thiosulfate(2-) diffusion extracellular to periplasm
   thiosulfate(2-) [extracellular] <-> thiosulfate(2-) [periplasm]

389. thiosulfate transport via ABC system, periplasmatic, EC 3.6.3.25
   ATP [cytoplasm] + H2O [cytoplasm] + thiosulfate(2-) [periplasm] -> ADP [cytoplasm] + H+ [cytoplasm] + phosphate [cytoplasm] + thiosulfate(2-) [cytoplasm]

390. tetradecanoate (n-C14:0) diffusion extracellular to periplasm
   tetradecanoate (n-C14:0) [extracellular] <-> tetradecanoate (n-C14:0) [periplasm]

391. Tetradecanoate transport via proton symport, periplasmatic
   H+ [periplasm] + tetradecanoate (n-C14:0) [periplasm] -> H+ [cytoplasm] + tetradecanoate (n-C14:0) [cytoplasm]

392. L-tyrosine diffusion extracellular to periplasm
   L-tyrosine [extracellular] <-> L-tyrosine [periplasm]

393. L-tyrosine reversible transport via proton symport, periplasmatic
   H+ [periplasm] + L-tyrosine [periplasm] <-> H+ [cytoplasm] + L-tyrosine [cytoplasm]

394. uracil diffusion extracellular to periplasm
   uracil [extracellular] <-> uracil [periplasm]

395. uracil transport in via proton symport, periplasmatic
   H+ [periplasm] + uracil [periplasm] -> H+ [cytoplasm] + uracil [cytoplasm]

396. Urea diffusion extracellular to periplasm
   Urea [extracellular] <-> Urea [periplasm]

397. Urea Transport via Facilitate Diffusion, periplasmatic
   Urea [periplasm] <-> Urea [cytoplasm]

398. Uridine diffusion extracellular to periplasm
   Uridine [extracellular] <-> Uridine [periplasm]

399. Uridine Transport in via Proton Symport Reversible, periplasmatic
   H+ [periplasm] + Uridine [periplasm] <-> H+ [cytoplasm] + Uridine [cytoplasm]

400. L-valine diffusion extracellular to periplasm
   L-valine [extracellular] <-> L-valine [periplasm]

401. L-valine transport via ABC system, periplasmatic
   ATP [cytoplasm] + H2O [cytoplasm] + L-valine [periplasm] -> ADP [cytoplasm] + H+ [cytoplasm] + phosphate [cytoplasm] + L-valine [cytoplasm]

402. L-valine reversible transport via proton symport, periplasmatic
   H+ [periplasm] + L-valine [periplasm] <-> H+ [cytoplasm] + L-valine [cytoplasm]

403. Xanthine diffusion extracellular to periplasm
   Xanthine [extracellular] <-> Xanthine [periplasm]

404. xanthine transport in via proton symport, periplasmatic
   H+ [periplasm] + Xanthine [periplasm] -> H+ [cytoplasm] + Xanthine [cytoplasm]

405. xanthosine diffusion extracellular to periplasm
   xanthosine [extracellular] <-> xanthosine [periplasm]

406. Xanthosine transport via proton symport (periplasm), periplasmatic
   H+ [periplasm] + xanthosine [periplasm] <-> H+ [cytoplasm] + xanthosine [cytoplasm]

407. aldehydo-D-xylose diffusion extracellular to periplasm
   aldehydo-D-xylose [extracellular] <-> aldehydo-D-xylose [periplasm]

408. D-xylose transport via ABC system, periplasmatic
   ATP [cytoplasm] + H2O [cytoplasm] + aldehydo-D-xylose [periplasm] -> ADP [cytoplasm] + H+ [cytoplasm] + phosphate [cytoplasm] + aldehydo-D-xylose [cytoplasm]

409. D-Xylose Reversible Transport, periplasmatic
   aldehydo-D-xylose [periplasm] <-> aldehydo-D-xylose [cytoplasm]

410. Zinc diffusion extracellular to periplasm
   Zinc [extracellular] <-> Zinc [periplasm]

411. zinc transport via ABC system, periplasmatic, EC 3.6.3.5
   ATP [cytoplasm] + H2O [cytoplasm] + Zinc [periplasm] -> ADP [cytoplasm] + H+ [cytoplasm] + phosphate [cytoplasm] + Zinc [cytoplasm]